Organism: Salinisphaera hydrothermalis C41B8. Proteins placed by automatic annotation (unreviewed entries).

Member: L-rhamnose mutarotase (EC 5.1.3.32). Genes: rhaM (C41B8_12095, A0A084IK23)
  alpha-L-rhamnose = beta-L-rhamnose [RHEA:25584]

Pathway: L-rhamnose metabolism (carbohydrate metabolism) in Salinisphaera hydrothermalis C41B8.
